L-ornithine biosynthesis II

Organism: Arabidopsis lyrata
Source: AlyrataCyc enzyme list, placed on PMN pathways by enzyme name (computationally predicted pathway/genome database)

Reaction steps:
1. NAD(P)H + 2-oxoglutarate + ammonium + H+ <=> NAD(P)+ + H2O + L-glutamate (EC 1.4.1.3; GLUTAMATE-DEHYDROGENASE-NADP+-RXN)
   enzyme: glutamate dehydrogenase, encoded by AL6G17740, AL3G13800, AL6G29370, AL1G59660
2. L-glutamate + ATP => γ-L-glutamyl 5-phosphate + ADP (EC 2.7.2.11; GLUTKIN-RXN)
   enzyme: glutamate 5-kinase, encoded by AL5G36820, AL4G37340
3. γ-L-glutamyl 5-phosphate + NADPH + H+ => L-glutamate 5-semialdehyde + phosphate + NADP+ (EC 1.2.1.41; GLUTSEMIALDEHYDROG-RXN)
   enzyme: glutamate-5-semialdehyde dehydrogenase, encoded by AL5G36820, AL4G37340
4. L-glutamate + L-glutamate 5-semialdehyde => L-ornithine + 2-oxoglutarate (EC 2.6.1.13; ORNITHINE-GLU-AMINOTRANSFERASE-RXN)
   enzyme: ornithine aminotransferase, encoded by AL7G39290, AL8G12290

Genes (8): AL6G17740, AL3G13800, AL6G29370, AL1G59660, AL5G36820, AL4G37340, AL7G39290, AL8G12290

Identifier: ARGININE-SYN4-PWY
Pathway class: L-Ornithine Biosynthesis
Evidence in the reference record: computational

Summary (from the reference record of this pathway):
General Background L-ornithine is an amino acid, but it is not a component of proteins nor is it coded for by DNA. In mammals, it plays a role in the urea cycle for the disposal of ammonia where it is synthesized from L-arginine by arginase 1. It is also a precursor of L-arginine synthesis in the urea cycle and nitric oxide biosynthesis II (mammals). The initial steps of ornithine biosynthesis in lower organisms proceeds either via N acetylated intermediates or the use of a dedicated carrier protein to protect the intermediates. This is presumed to prevent the spontaneous cyclization of glutamate derivatives, which leads to proline biosynthesis [PMID 12633501]. Indeed in mammals, L-glutamate-5-semialdehyde can spontaneously cyclize to (S)-1-pyrroline-5-carboxylate, an intermediate in L-proline biosynthesis I. In lower organisms that lack the nitric oxide biosynthesis II (mammals) and urea cycle, ornithine participates in the de novo biosynthesis of L-arginine. About this Pathway This pathway describes the de novo biosynthesis of L-ornithine from 2-oxoglutarate which occurs in the mitochondria. L-glutamate is formed from 2-oxoglutarate within the mitochondrial matrix by the mitochondrial glutamate dehydrogenases [PMID 8207021]. L-glutamate is then converted to L-glutamate-5-semialdehyde by mitochondrial δ-1-pyrroline-5-carboxylate synthase [PMID 8761662]. The conversion of L-glutamate-5-semialdehyde to L-ornithine occurs within the mitochondrial lumen by ornithine aminotransferase [PMID 2507357]. At this point, L-ornithine can enter either nitric oxide biosynthesis II (mammals) or urea cycle to synthesize L-arginine.
